Lipoprotein biosynthesis (diacylglyceryl transfer) in Thermaerobacter subterraneus DSM 13965

Class: Protein modification. Proteins placed by automatic annotation (unreviewed entries).

Member: phosphatidylglycerol--prolipoprotein diacylglyceryl transferase (EC 2.5.1.145). Genes: lgt (ThesuDRAFT_00609, K6QDT7)
  L-cysteinyl-[prolipoprotein] + a 1,2-diacyl-sn-glycero-3-phospho-(1'-sn-glycerol) = an S-1,2-diacyl-sn-glyceryl-L-cysteinyl-[prolipoprotein] + sn-glycerol 1-phosphate + H(+) [RHEA:56712]
